CDP-diacylglycerol biosynthesis in Xenopus tropicalis

Class: Phospholipid metabolism. Proteins placed by automatic annotation (unreviewed entries).

Sub-pathway: CDP-diacylglycerol from sn-glycerol 3-phosphate
Step 1 of 3: glycerol-3-phosphate 1-O-acyltransferase (EC 2.3.1.15). Genes: gpam (Q05B36)
  sn-glycerol 3-phosphate + an acyl-CoA = a 1-acyl-sn-glycero-3-phosphate + CoA [RHEA:15325]
  sn-glycerol 3-phosphate + hexadecanoyl-CoA = 1-hexadecanoyl-sn-glycero-3-phosphate + CoA [RHEA:35723]
  sn-glycerol 3-phosphate + (9Z)-octadecenoyl-CoA = 1-(9Z-octadecenoyl)-sn-glycero-3-phosphate + CoA [RHEA:37199]
  dodecanoyl-CoA + sn-glycerol 3-phosphate = 1-dodecanoyl-sn-glycerol 3-phosphate + CoA [RHEA:35727]
  (9Z,12Z)-octadecadienoyl-CoA + sn-glycerol 3-phosphate = 1-(9Z,12Z)-octadecadienoyl-sn-glycero-3-phosphate + CoA [RHEA:37203]
  sn-glycerol 3-phosphate + octadecanoyl-CoA = 1-octadecanoyl-sn-glycero-3-phosphate + CoA [RHEA:37195]
  1-acyl-sn-glycero-3-phospho-(1'-sn-glycerol) + an acyl-CoA = a 1,2-diacyl-sn-glycero-3-phospho-(1'-sn-glycerol) + CoA [RHEA:33203]
Step 3 of 3: phosphatidate cytidylyltransferase (EC 2.7.7.41). Genes: cds1 (A0A6I8RK00), tamm41 (A0A8J1JKQ9)
  a 1,2-diacyl-sn-glycero-3-phosphate + CTP + H(+) = a CDP-1,2-diacyl-sn-glycerol + diphosphate [RHEA:16229]
Step 3 of 3: phosphatidate cytidylyltransferase (EC 2.7.7.41). Genes: cds2 (B0BLZ2)
  a 1,2-diacyl-sn-glycero-3-phosphate + CTP + H(+) = a CDP-1,2-diacyl-sn-glycerol + diphosphate [RHEA:16229]
  1-octadecanoyl-2-(4Z,7Z,10Z,13Z,16Z,19Z-docosahexaenoyl)-sn-glycero-3-phosphate + CTP + H(+) = 1-octadecanoyl-2-(4Z,7Z,10Z,13Z,16Z,19Z-docosahexaenoyl)-sn-glycero-3-cytidine-5'-diphosphate + diphosphate [RHEA:45668]
  1-hexadecanoyl-2-(5Z,8Z,11Z,14Z-eicosatetraenoyl)-sn-glycero-3-phosphate + CTP + H(+) = 1-hexadecanoyl-2-(5Z,8Z,11Z,14Z-eicosatetraenoyl)-sn-glycero-3-cytidine-5'-diphosphate + diphosphate [RHEA:45652]
  1-octadecanoyl-2-(9Z-octadecenoyl)-sn-glycero-3-phosphate + CTP + H(+) = 1-octadecanoyl-2-(9Z-octadecenoyl)-sn-glycero-3-cytidine-5'-diphosphate + diphosphate [RHEA:45664]
  1,2-di-(9Z-octadecenoyl)-sn-glycero-3-phosphate + CTP + H(+) = 1,2-di-(9Z-octadecenoyl)-sn-glycero-3-cytidine-5'-diphosphate + diphosphate [RHEA:45676]
  1,2-di-(9Z,12Z-octadecadienoyl)-sn-glycero-3-phosphate + CTP + H(+) = 1,2-di-(9Z,12Z-octadecadienoyl)-sn-glycero-3-cytidine-5'-diphosphate + diphosphate [RHEA:45672]
  1,2-di-(5Z,8Z,11Z,14Z)-eicosatetraenoyl-sn-glycero-3-phosphate + CTP + H(+) = 1,2-di-(5Z,8Z,11Z,14Z-eicosatetraenoyl)-sn-glycero-3-cytidine-5'-diphosphate + diphosphate [RHEA:45656]
  1-octadecanoyl-2-(9Z,12Z-octadecadienoyl)-sn-glycero-3-phosphate + CTP + H(+) = 1-octadecanoyl-2-(9Z,12Z-octadecadienoyl)-sn-glycero-3-cytidine-5'-diphosphate + diphosphate [RHEA:45660]
  1-octadecanoyl-2-(5Z,8Z,11Z,14Z-eicosatetraenoyl)-sn-glycero-3-phosphate + CTP + H(+) = 1-octadecanoyl-2-(5Z,8Z,11Z,14Z-eicosatetraenoyl)-sn-glycero-3-cytidine-5'-diphosphate + diphosphate [RHEA:45648]

Not placed at a step:
Other members. Genes: gpam (A0A8J0PM92), cds2 (A0A8J0QB40)
